Organism: Zea mays
Source: MapMan bin assignment (MapMan store resource 537)

Genes assigned to this bin (3):
- Zm00001d020101
- LOC103635022 (receptor-like protein kinase HSL1)
- LOC103643336 (receptor-like protein kinase HSL1)

MapMan bin: Phytohormone action > signalling peptides > NCRP (non-cysteine-rich-peptide) category > IDL-peptide activity > IDA/IDL-peptide receptor kinase (HAESA)
Identifier: 11.10.1.5.2
Parent bin: Phytohormone action > signalling peptides > NCRP (non-cysteine-rich-peptide) category > IDL-peptide activity
